superpathway of pyrimidine ribonucleotides de novo biosynthesis

Organism: Brassica oleracea var. capitata
Source: Boleracea_capitataCyc enzyme list, placed on PMN pathways by enzyme name (computationally predicted pathway/genome database)

Reaction steps:
[UMP biosynthesis I]
1. 2 ATP + L-glutamine + hydrogen carbonate + H2O => L-glutamate + carbamoyl phosphate + 2 ADP + phosphate + 2 H+ (EC 6.3.5.5; CARBPSYN-RXN)
   enzyme: carbamoyl phosphate synthetase, encoded by Bol030230, Bol022500, Bol028561, Bol023919
2. L-aspartate + carbamoyl phosphate => H+ + N-carbamoyl-L-aspartate + phosphate (EC 2.1.3.2; ASPCARBTRANS-RXN)
   enzyme: aspartate carbamoyltransferase, encoded by Bol018848, Bol004728
3. H+ + N-carbamoyl-L-aspartate => (S)-dihydroorotate + H2O (EC 3.5.2.3; DIHYDROOROT-RXN)
   enzyme: dihydroorotase, encoded by Bol042064, Bol014981
4. an electron-transfer quinone + (S)-dihydroorotate [in] => an electron-transfer quinol + orotate [in] (EC 1.3.5.2; DIHYDROOROTATE-DEHYDROGENASE-RXN; location: inner membrane (sensu Gram-negative Bacteria))
   enzyme: dihydroorotate dehydrogenase, encoded by Bol036249, Bol017094
5. 5-phospho-α-D-ribose 1-diphosphate + orotate => orotidine 5'-phosphate + diphosphate (EC 2.4.2.10; OROPRIBTRANS-RXN)
   enzyme: orotate phosphoribosyltransferase, encoded by Bol038836, Bol031967, Bol008617, Bol014046
6. orotidine 5'-phosphate + H+ => UMP + CO2 (EC 4.1.1.23; OROTPDECARB-RXN)
   enzyme: orotidine-5'-phosphate decarboxylase, encoded by Bol038836, Bol031967, Bol008617, Bol014046
[UTP and CTP de novo biosynthesis]
7. ATP + UMP => ADP + UDP (EC 2.7.4.22, 2.7.4.14; RXN-12002)
   enzyme: UMP kinase, encoded by Bol044521, Bol022879, Bol032458, Bol022293, Bol039515
8. ATP + UDP => ADP + UTP (EC 2.7.4.6; UDPKIN-RXN)
   no enzyme is linked to this step in the database
9. ATP + UTP + L-glutamine + H2O => 2 H+ + ADP + phosphate + CTP + L-glutamate (EC 6.3.4.2; CTPSYN-RXN)
   enzyme: CTP synthetase, encoded by Bol027396, Bol035485, Bol010282, Bol016565, Bol024339, Bol007337, Bol028342

Genes (26): Bol030230, Bol022500, Bol028561, Bol023919, Bol018848, Bol004728, Bol042064, Bol014981, Bol036249, Bol017094, Bol038836, Bol031967, Bol008617, Bol014046, Bol044521, Bol022879, Bol032458, Bol022293, Bol039515, Bol027396, Bol035485, Bol010282, Bol016565, Bol024339, Bol007337, Bol028342

Identifier: PWY0-162
Synonyms: pyrimidine biosynthesis
Pathway class: Pyrimidine Ribonucleotide De Novo Biosynthesis
Part of: superpathway of pyrimidine deoxyribonucleotides de novo biosynthesis
Sub-pathways: UTP and CTP de novo biosynthesis; UMP biosynthesis I
Linked pathways: L-glutamine -> L-glutamine biosynthesis I; L-aspartate -> L-aspartate biosynthesis; CTP -> UTP and CTP dephosphorylation I -> pyrimidine deoxyribonucleotides de novo biosynthesis I
Evidence in the reference record: computational

Summary (from the reference record of this pathway):
General Background Pyrimidine and purine nucleoside triphosphates are the activated precursors of DNA and RNA. The pyrimidine deoxyribonucleoside triphosphates dCTP and dTTP are incorporated into DNA while the ribonucleoside triphosphates CTP and UTP are incorporated into RNA. In addition, their diphosphates form activated derivatives of other molecules, such as UDP-α-D-glucose, CMP-3-deoxy-β-D-manno-octulosonate and dTDP-α-D-fucopyranose, for use in biosynthesis of polysaccharides, glycoproteins and phospholipids [PMID 9576794, 12369616, 16024685, 16669783]. In addition to de novo biosynthesis, salvage pathways reutilize exogenous free bases and nucleosides and some of the resulting pyrimidine nucleotides can enter the de novo biosynthesis pathways (see pyrimidine ribonucleosides salvage I, pyrimidine nucleobases salvage I and pyrimidine deoxyribonucleosides salvage). The de novo biosynthetic pathways consume relatively large amounts of high energy phosphate and reducing power, and thus organisms prefer to use salvage pathways when possible. However, the de novo biosynthetic pathways are necessary when exogenous precursors are limiting. In order to conserve resources, the de novo pathways are regulated both by allosteric enzymes and at the gene expression level. These essential, evolutionarily conserved biosynthetic and salvage pathways are found in both prokaryotes and eukaryotes. The pyrimidine nucleotide de novo biosynthetic pathway derives in part from the central metabolic precursors oxaloacetate and D-ribose 5-phosphate. L-aspartate, a precursor of pyrimidine ribonucleotides, is derived from oxaloacetate, which is generated in the TCA cycle. About This Pathway The de novo biosynthesis of UMP appears to be one of the most ancient biochemical pathways as it is evolutionary conserved in all species. The pathway converts hydrogencarbonate, L-glutamine, L-aspartate and 5-phospho-α-D-ribose 1-diphosphate (PRPP) to UMP (UMP), a pyrimidine nucleotide that can be subsequently converted to all other pyrimidine nucleotides. The enzyme UMP kinase catalyzes the phosphorylation of UMP to form UDP. The eukaryotic enzyme also catalyzes the phosphorylation of CMP to CDP, and was thus named UMP/CMP kinase [PMID 15604701]. The penultimate enzyme in this pathway, nucleoside diphosphate kinase (NDK), catalyzes a reaction in which the terminal phosphate of a nucleoside triphosphate is transferred to a nucleoside diphosphate - in this case, the transfer of a phosphate from the purine ATP to the pyrimidine UDP, forming UTP. The enzyme has a broad substrate specificity, and is involved in the biosynthesis of several nucleoside-triphosphates, including formation of CTP from CDP. Interconversion between thymidine and cytidine nucleotides is possible only at the level of nucleoside triphosphates, by the glutamine (or ammonia)-dependent enzyme CTP synthase.
